EMBL GEMs Micromonospora inyonensis DSM 46123: Aromatic Acid Breakdown
Organism: Micromonospora inyonensis DSM 46123
3 reactions and 2 genes.
The model file names no subsystems; reactions are grouped by the subsystem or pathway that their identifiers have in BiGG, VMH, KEGG or MetaCyc, so a group may be only a fragment of its pathway.

- H+ [periplasm] + 3 Hydroxyphenylacetic acid [periplasm] -> H+ [cytosol] + 3 Hydroxyphenylacetic acid [cytosol]. HPA permease, encoded by WP_091462591.1.
- H+ + NADH + O2 + 3 Hydroxyphenylacetic acid -> H2O + NAD+ + 3-4-Dihydroxyphenylacetate in the cytosol. HPA monooxygenase (EC 1.14.14.9), no gene assigned.
- Phenylacetic acid [extracellular space] <-> Phenylacetic acid [periplasm]. Phenylacetic acid transport via outer membrane porin, encoded by WP_091452484.1.